Organism: Moorella thermoacetica DSM 2955, genome GCF_001267435.1 (Clostridia); 18 of 24 orthologous groups of one pathway present.

- CysG, Uroporphyrinogen-III C-methyltransferase (COG0007; EC 2.1.1.107): MOTHA_RS06435 (WP_011392762.1, 520 aa)
  uroporphyrinogen III + 2 S-adenosyl-L-methionine = precorrin-2 + 2 S-adenosyl-L-homocysteine + H(+)
- CobF, Precorrin-2 methylase (COG2243; EC 2.1.1.130): MOTHA_RS05590 (WP_011392605.1, 237 aa)
  precorrin-2 + S-adenosyl-L-methionine = precorrin-3A + S-adenosyl-L-homocysteine + H(+)
- CobJ, Precorrin-3B methylase (COG1010; EC 2.1.1.131): MOTHA_RS05605 (WP_011392608.1, 241 aa)
  precorrin-3B + S-adenosyl-L-methionine = precorrin-4 + S-adenosyl-L-homocysteine + 3 H(+)
- CobM, Precorrin-4 methylase (COG2875; EC 2.1.1.133;EC 2.1.1.271): MOTHA_RS05595 (WP_011392606.1, 254 aa)
  precorrin-4 + S-adenosyl-L-methionine = precorrin-5 + S-adenosyl-L-homocysteine; Co-precorrin-4 + S-adenosyl-L-methionine = Co-precorrin-5A + S-adenosyl-L-homocysteine + H(+)
- CobK, Precorrin-6x reductase (COG2099; EC 1.3.1.54): MOTHA_RS05610 (WP_011392609.1, 254 aa), MOTHA_RS06305 (WP_235551405.1, 261 aa)
  precorrin-6B + NADP(+) = precorrin-6A + NADPH + 2 H(+)
- CobL, Precorrin-6B methylase 1 (COG2241; EC 2.1.1.132): MOTHA_RS05580 (WP_011392603.1, 216 aa)
  precorrin-6B + 2 S-adenosyl-L-methionine = precorrin-8X + 2 S-adenosyl-L-homocysteine + CO2 + 3 H(+)
- CobL, Precorrin-6B methylase 2 (COG2242; EC 2.1.1.132): MOTHA_RS05585 (WP_011392604.1, 197 aa)
  precorrin-6B + 2 S-adenosyl-L-methionine = precorrin-8X + 2 S-adenosyl-L-homocysteine + CO2 + 3 H(+)
- CobH, Precorrin-8X methylmutase CbiC/CobH (COG2082; EC 5.4.99.61): MOTHA_RS05620 (WP_011392611.1, 210 aa)
  precorrin-8X + 3 H(+) = hydrogenobyrinate
- CobB, Cobyrinic acid a,c-diamide synthase (COG1797; EC 6.3.5.9;EC6.3.5.11): MOTHA_RS05635 (WP_011392614.1, 466 aa), MOTHA_RS08370 (WP_011393130.1, 450 aa)
  hydrogenobyrinate + 2 L-glutamine + 2 ATP + 2 H2O = hydrogenobyrinate a,c-diamide + 2 L-glutamate + 2 ADP + 2 phosphate + 2 H(+); cob(II)yrinate + 2 L-glutamine + 2 ATP + 2 H2O = cob(II)yrinate a,c diamide + 2 L-glutamate + 2 ADP + 2 phosphate + 2 H(+)
- BtuR, ATP:corrinoid adenosyltransferase (COG2109; EC 2.5.1.17): MOTHA_RS06970 (WP_011392864.1, 176 aa)
  (1) 2 cob(II)alamin + reduced [electron-transfer flavoprotein] + 2 ATP = 2 adenosylcob(III)alamin + 2 triphosphate + oxidized [electron-transfer flavoprotein] + 3 H(+). (2) 2 cob(II)yrinate a,c diamide + reduced [electron-transfer flavoprotein] + 2 ATP = 2 adenosylcob(III)yrinate a,c-diamide + 2 triphosphate + oxidized [electron-transfer flavoprotein] + 3 H(+)
- CobQ, Cobyric acid synthase (COG1492; EC 6.3.5.10): MOTHA_RS05625 (WP_011392612.1, 517 aa)
  adenosylcob(III)yrinate a,c-diamide + 4 L-glutamine + 4 ATP + 4 H2O = adenosylcob(III)yrate + 4 L-glutamate + 4 ADP + 4 phosphate + 4 H(+)
- CbiB, Cobalamin biosynthesis protein CobD/CbiB (COG1270; EC 6.3.1.10): MOTHA_RS05630 (WP_011392613.1, 320 aa)
  (1) (R)-1-aminopropan-2-yl phosphate + adenosylcob(III)yrate + ATP = adenosylcob(III)inamide phosphate + ADP + phosphate + H(+). (2) (R)-1-aminopropan-2-ol + adenosylcob(III)yrate + ATP = adenosylcob(III)inamide + ADP + phosphate + H(+)
- CobU, Adenosyl cobinamide kinase/adenosyl cobinamide phosphate guanylyltransferase (COG2087; EC 2.7.7.62;EC 2.7.1.156): MOTHA_RS05570 (WP_011392601.1, 195 aa)
  adenosylcob(III)inamide phosphate + GTP + H(+) = adenosylcob(III)inamide-GDP + diphosphate; (1) adenosylcob(III)inamide + GTP = adenosylcob(III)inamide phosphate + GDP + H(+). (2) adenosylcob(III)inamide + ATP = adenosylcob(III)inamide phosphate + ADP + H(+)
- CobS, Cobalamin synthase CobS (adenosylcobinamide-GDP ribazoletransferase) (COG0368; EC 2.7.8.26): MOTHA_RS05645 (WP_011392616.1, 261 aa)
  (1) alpha-ribazole + adenosylcob(III)inamide-GDP = adenosylcob(III)alamin + GMP + H(+). (2) alpha-ribazole 5'-phosphate + adenosylcob(III)inamide-GDP = adenosylcob(III)alamin 5'-phosphate + GMP + H(+)
- SirB, Sirohydrochlorin ferrochelatase (COG2138; EC 4.99.1.3): MOTHA_RS05615 (WP_011392610.1, 127 aa)
  (1) Co-sirohydrochlorin + 2 H(+) = sirohydrochlorin + Co(2+). (2) Co-precorrin-2 + 3 H(+) = precorrin-2 + Co(2+)
- CbiG, Cobalt-precorrin 5A hydrolase (COG2073; EC 3.7.1.12): MOTHA_RS05600 (WP_011392607.1, 365 aa)
  Co-precorrin-5A + H2O = Co-precorrin-5B + acetaldehyde + H(+)
- CbiD, Cobalt-precorrin-5B methyltransferase (COG1903; EC 2.1.1.195): MOTHA_RS05575 (WP_011392602.1, 365 aa)
  Co-precorrin-5B + S-adenosyl-L-methionine = Co-precorrin-6A + S-adenosyl-L-homocysteine
- CobT, NaMN:DMB phosphoribosyltransferase (COG2038; EC 2.4.2.21): MOTHA_RS08850 (WP_011393223.1, 362 aa)
  5,6-dimethylbenzimidazole + nicotinate beta-D-ribonucleotide = alpha-ribazole 5'-phosphate + nicotinate + H(+)
Not found in this genome: CobN (COG1429), CobT2 (COG4547), PduO (COG2096), CobY (COG2266), CbiK (COG4822), CbiZ (COG1865)

Pathway or system: Cobalamine/B12 biosynthesis.
